Pathway: Cyanoamino acid metabolism - Ralstonia pickettii DTP0602
KEGG pathway rpj00460
Organism: Ralstonia pickettii DTP0602 (Prokaryotes > Bacteria > Betaproteobacteria > Ralstonia)
Derived from the reference map by orthology, which does not show that the pathway is active here.
Class: Metabolism > Metabolism of other amino acids

Reactions
alpha-Aminopropiononitrile => Alanine. alpha-Aminopropiononitrile + 2 H2O <=> Alanine + Ammonia (R03542, EC 3.5.5.1). Catalysed by nitrilase: N234_09732, N234_36065, N234_30720, N234_03085, N234_21500.
gamma-Amino-gamma-cyanobutanoate => Glutamate. gamma-Amino-gamma-cyanobutanoate + 2 H2O <=> Glutamate + Ammonia (R01887, EC 3.5.5.1). Catalysed by nitrilase: N234_09732, N234_36065, N234_30720, N234_03085, N234_21500.
L-Asparagine => L-Aspartate. L-Asparagine + H2O <=> L-Aspartate + Ammonia (R00485, EC 3.5.1.1). Catalysed by L-asparaginase: N234_13245; L-asparaginase / beta-aspartyl-peptidase: N234_11730.
3-Cyano-L-alanine => gamma-Glutamyl-beta-cyanoalanine. 3-Cyano-L-alanine + L-Glutamate <=> gamma-Glutamyl-beta-cyanoalanine + H2O (R03970, EC 2.3.2.2). Catalysed by gamma-glutamyltranspeptidase / glutathione hydrolase: N234_30575, N234_22765, N234_05165, N234_15675.
3-Aminopropiononitrile => gamma-Glutamyl-beta-aminopropiononitrile. 3-Aminopropiononitrile + L-Glutamate <=> gamma-Glutamyl-beta-aminopropiononitrile + H2O (R03971, EC 2.3.2.2). Catalysed by gamma-glutamyltranspeptidase / glutathione hydrolase: N234_30575, N234_22765, N234_05165, N234_15675.
Glycine <=> L-Serine. 5,10-Methylenetetrahydrofolate + Glycine + H2O <=> Tetrahydrofolate + L-Serine (R00945, EC 2.1.2.1). Catalysed by glycine hydroxymethyltransferase: N234_16050.
